A KEGG organism pathway
Organism: Fluviibacter phosphoraccumulans (Prokaryotes > Bacteria > Betaproteobacteria > Fluviibacter)
Derived from the reference map by orthology, which does not show that the pathway is active here.

Reactions
4-Hydroxyphenylglyoxylate => 4-Hydroxybenzaldehyde. 4-Hydroxyphenylglyoxylate <=> 4-Hydroxybenzaldehyde + CO2 (R02672, EC 4.1.1.7). Catalysed by benzoylformate decarboxylase: SHINM1_021550.
alpha-Oxo-benzeneacetic acid => Benzaldehyde. alpha-Oxo-benzeneacetic acid <=> Benzaldehyde + CO2 (R01764, EC 4.1.1.7). Catalysed by benzoylformate decarboxylase: SHINM1_021550.
Phenol => 4-Hydroxybenzoate. 4-Hydroxybenzoate <=> Phenol + CO2 (R01238, EC 4.1.1.61). Catalysed by flavin prenyltransferase: ubiX (SHINM1_019890).
Links 4-Nitrobenzoate and 4-Hydroxylaminobenzoate. 4-Nitrobenzoate + 2 NADPH + 2 H+ <=> 4-Hydroxylaminobenzoate + 2 NADP+ + H2O (R13557, EC 1.7.1.-). Catalysed by 4-nitrobenzoate reductase: SHINM1_007940.

Compounds on the reference map, across all species
Catechol; Anthranilate; Phenol; 4-Hydroxybenzoate; Benzoate; 2,3-Dihydroxybenzoate; 3,4-Dihydroxybenzoate; Benzaldehyde; Aniline; p-Benzoquinone; Benzoyl-CoA; Hydroquinone; 4-Aminobenzoate; 3-Hydroxyanthranilate; 4-Hydroxybenzaldehyde; 4-Hydroxy-3-methoxy-benzaldehyde; 4-Nitrophenol; Crotonoyl-CoA; 1,2,3-Trihydroxybenzene; (S)-3-Hydroxybutanoyl-CoA; Gallate; o-Methoxyphenol; (R)-Mandelate; (S)-Mandelate; 2-Aminophenol; alpha-Oxo-benzeneacetic acid; Phloroglucinol; 2-Maleylacetate; 4-Nitrocatechol; Anthraniloyl-CoA; 4-Hydroxyaniline; Hydroxylaminobenzene; Phenolic phosphate; Benzene-1,2,4-triol; 4-Hydroxybenzoyl-CoA; (S)-4-Hydroxymandelate; 4-Nitrophenyl phosphate; 4-Hydroxyphenylglyoxylate; 2-Pyrone-4,6-dicarboxylate; 2-Aminomuconate semialdehyde; (1E)-4-Oxobut-1-ene-1,2,4-tricarboxylate; 4-Carboxy-2-hydroxymuconate semialdehyde; 2-Amino-5-oxocyclohex-1-enecarbonyl-CoA; 3-O-Methylgallate; Benzoyl phosphate; Vanillyl alcohol; 4-Aminobenzenesulfonate; Terephthalate; Parathion; Aminoparathion; Paraoxon; Diethylthiophosphoric acid; Diethylphosphoric acid; Vanillate; 4-Carboxy-4'-sulfoazobenzene; 4-Sulfocatechol; 3-Sulfomuconate; 4-Sulfolactone; Dihydrophloroglucinol; Nitrobenzene; Nitrosobenzene; 2-Hydroxy-1,4-benzoquinone; (R)-Mandelamide; 1,4-Cyclohexanedione; Benzonitrile; Benzamide; Syringic acid; 3-Nitrophenol; 3-Hydroxyaminophenol; Aminohydroquinone; Phenylboronic acid; o-Nitrobenzoate; o-Hydroxylaminobenzoate; Cyclopropanecarboxylate; Cyclopropanecarboxyl-CoA; 3-Hydroxy-5-oxohexanoate; 3-Hydroxy-5-oxohexanoyl-CoA; Thiobenzamide; Thiobenzamide S-oxide; Thiobenzamide S,S-dioxide; 5-Carboxyvanillic acid; 4-Carboxy-2-hydroxy-6-methoxy-6-oxohexa-2,4-dienoate; 5,5'-Dehydrodivanillate; 2,2',3-Trihydroxy-3'-methoxy-5,5'-dicarboxybiphenyl; 4-[2-(5-Carboxy-2-hydroxy-3-methoxyphenyl)-2-oxoethylidene]-2-hydroxy-2-pentenedioate; 4-Aminocatechol; 4-Nitrobenzoate; 4-Hydroxylaminobenzoate

The pathway described above: Aminobenzoate degradation - Fluviibacter phosphoraccumulans
KEGG pathway fpho00627
Class: Metabolism > Xenobiotics biodegradation and metabolism

Related pathways
Benzoate degradation; Tryptophan metabolism
